Galactose metabolism in Caenorhabditis elegans

Class: Carbohydrate metabolism. Proteins placed by automatic annotation (unreviewed entries).

Member: aldose 1-epimerase (EC 5.1.3.3). Genes: C01B4.6 (G5ECR6)
  alpha-D-glucose = beta-D-glucose [RHEA:10264]
  alpha-D-galactose = beta-D-galactose [RHEA:28675]
